AGORA2 Parabacteroides goldsteinii CL02T12C30: Aminosugar metabolism
Organism: Parabacteroides goldsteinii CL02T12C30
19 reactions and 69 genes.
Reactions are grouped by the subsystem they have in other AGORA2 strains.

- N-acetyl-D-mannosamine 6-phosphate(2-) + Water + Phosphoenolpyruvate → N-Acetylneuraminate 9-phosphate + hydrogenphosphate in the cytoplasm. N-Acetylneuraminate 9-Phosphate Pyruvate-Lyase (Pyruvate-Phosphorylating) (EC 2.5.1.57), encoded by metK [WP_009859617.1].
- N-acetyl-D-glucosamine 6-phosphate(2-) + Water → Acetate + D-Glucosamine 6-phosphate in the cytoplasm. N-Acetylglucosamine-6-Phosphate Deacetylase (EC 3.5.1.25), encoded by HMPREF1076_RS24535 or WP_007658849.1 or WP_007658848.1 or HMPREF1076_RS24530.
- D-Glucosamine 6-phosphate + Water → D-Fructose 6-phosphate + Ammonium in the cytoplasm. Glucosamine-6-Phosphate Deaminase (EC 3.5.99.6), encoded by HMPREF1076_RS14110 or WP_007658847.1 or WP_007655151.1 or HMPREF1076_RS24525.
- D-Fructose 6-phosphate + L-glutamine → D-Glucosamine 6-phosphate + L-glutamate in the cytoplasm. Glutamine-Fructose-6-Phosphate Transaminase (EC 2.6.1.16), no gene assigned.
- N,N-diacetylchitobiose + Water ⇌ 2 N-acetyl-D-glucosamine in the cytoplasm. Hexosaminidase (EC 3.2.1.52), encoded by WP_007656218.1 or HMPREF1076_RS01360 or HMPREF1076_RS16265 or HMPREF1076_RS01075 or WP_007656309.1 or HMPREF1076_RS01220 or HMPREF1076_RS06380 or HMPREF1076_RS19660 or HMPREF1076_RS17150 or WP_007658136.1 or HMPREF1076_RS22510 or HMPREF1076_RS01505 or HMPREF1076_RS25670 or HMPREF1076_RS17400 or HMPREF1076_RS05630 or HMPREF1076_RS05290 or HMPREF1076_RS12530 or HMPREF1076_RS05745 or K6V26_RS21960 [WP_009860602.1] or HMPREF1076_RS00175 or HMPREF1076_RS18745 or WP_009859775.1.
- N-acetyl-D-glucosamine ⇌ N-acetyl-D-mannosamine in the cytoplasm. N-Acetylglucosamine 2-Epimerase (EC 5.1.3.8), encoded by WP_009860538.1 or HMPREF1076_RS05315.
- N-acetyl-D-mannosamine + Water + Phosphoenolpyruvate → N-acetylneuraminate + hydrogenphosphate in the cytoplasm. N-acetylneuraminate synthase (EC 2.5.1.56, 4.1.3.19), encoded by metK [WP_009859617.1].
- N-acetylneuraminate → N-acetyl-D-mannosamine + Pyruvate in the cytoplasm. N-Acetylneuraminate lyase (EC 4.1.3.3), encoded by HMPREF1076_RS05320 or WP_009860539.1 or HMPREF1076_RS05320 or WP_009860539.1.
- Water + UDP-N-acetyl-alpha-D-glucosamine(2-) ⇌ N-acetyl-D-mannosamine + proton + UDP in the cytoplasm. UDP-N-acetyl-D-glucosamine 2-epimerase (Hydrolysis) (EC 3.2.1.183, 5.1.3.14, 5.1.3.7), encoded by WP_007657049.1 or WP_007657244.1 or WP_007658584.1 or HMPREF1076_RS21745 or HMPREF1076_RS23430 or WP_044246640.1 or WP_007657846.1 or HMPREF1076_RS19540 or HMPREF1076_RS20165 or HMPREF1076_RS07535 or WP_007652851.1.
- N-acetyl-D-glucosamine + Water → Acetate + D-Glucosamine in the cytoplasm. N-Acetyl-D-glucosamine amidohydrolase, encoded by HMPREF1076_RS10540.
- CDPglucose → CDP-4-dehydro-6-deoxy-D-glucose + Water in the cytoplasm. CDPglucose 4,6-hydro-lyase (EC 4.2.1.45), encoded by HMPREF1076_RS14010 or WP_007655117.1.
- UDP-glucosamine ⇌ UDP-galactosamine in the cytoplasm. UDPglucosamine 4-epimerase, encoded by HMPREF1076_RS25675 or HMPREF1076_RS21800 or galE [WP_007657598.1] or K6V26_RS11360 [WP_007656131.1] or HMPREF1076_RS06210 or WP_007657051.1 or HMPREF1076_RS21065 or HMPREF1076_RS16835.
- N-Acetyl-D-glucosamine 1-phosphate + proton + UTP → Diphosphate + UDP-N-acetyl-alpha-D-glucosamine(2-) in the cytoplasm. UDP-N-Acetylglucosamine Diphosphorylase (EC 2.7.7.23), encoded by 999418.3.3518_5_4.peg.
- UDP-N-acetyl-alpha-D-glucosamine(2-) ⇌ UDP-N-acetyl-D-mannosamine in the cytoplasm. UDP-N-acetylglucosamine 2-epimerase (EC 5.1.3.14), encoded by WP_044246640.1 or HMPREF1076_RS21745 or HMPREF1076_RS23430 or WP_007652851.1 or HMPREF1076_RS20165 or HMPREF1076_RS07535 or WP_007657846.1 or HMPREF1076_RS19540 or WP_007657049.1 or WP_007658584.1 or WP_007657244.1.
- Water + 2 Nicotinamide adenine dinucleotide + UDP-N-acetyl-D-mannosamine → 3 proton + 2 Nicotinamide adenine dinucleotide - reduced + UDP-N-acetyl-D-mannosaminouronate in the cytoplasm. UDP-N-acetyl-D-mannosamine oxidoreductase (EC 1.1.1.336), encoded by WP_007657225.1 or WP_007657863.1 or WP_007658511.1.
- UDP-N-acetyl-alpha-D-glucosamine(2-) ⇌ UDP-N-acetyl-D-galactosamine(2-) in the cytoplasm. UDP-N-Acetylglucosamine 4-Epimerase (EC 5.1.3.7), encoded by HMPREF1076_RS16835 or WP_007657051.1 or HMPREF1076_RS21065 or HMPREF1076_RS06210 or K6V26_RS11360 [WP_007656131.1] or galE [WP_007657598.1] or HMPREF1076_RS21800 or HMPREF1076_RS25675.
- (R)-3-Hydroxytetradecanoyl-[acyl-carrier protein] + UDP-N-acetyl-alpha-D-glucosamine(2-) ⇌ acyl carrier protein + UDP-3-O-(3-hydroxytetradecanoyl)-N-acetylglucosamine in the cytoplasm. UDP-N-acetylglucosamine acyltransferase (EC 2.3.1.129), encoded by lpxA [WP_007653902.1] or HMPREF1076_RS10545 or WP_007653781.1 or HMPREF1076_RS10185.
- Phosphoenolpyruvate + UDP-N-acetyl-alpha-D-glucosamine(2-) ⇌ hydrogenphosphate + UDP-N-acetyl-3-O-(1-carboxyvinyl)-D-glucosamine in the cytoplasm. UDP-N-acetylglucosamine 1-carboxyvinyltransferase (EC 2.5.1.7), encoded by murA [WP_007658974.1] or HMPREF1076_RS24850.
- UDP-D-galactose(2-) → UDP-D-galacto-1,4-furanose in the cytoplasm. UDPgalactopyranose mutase (EC 5.4.99.9), encoded by WP_007657232.1 or HMPREF1076_RS20130.